ATM signaling
Mus musculus pathway, WikiPathways WP2516
This pathway was inferred from Homo sapiens pathway WP2516.gpml (WP2516_r140850) with a 93.0% conversion rate.
Classified as: aging pathway; altered DNA repair pathway; ataxia telangiectasia; ataxia telangiectasia-mutated (ATM) signaling pathway; altered apoptotic cell death pathway

Ataxia-telangiectasia (A-T) is a highly pleiotropic, autosomal recessive disease that leads to multisystem defects and has an intricate cellular phenotype, all linked to the functional inactivation of a single gene. Extensive research on the phenotype and the recent discovery and cloning of the responsible gene point to a defect as a central biochemical locus which links several signal transduction pathways that operate under stress as well as in normal physiological conditions.

Ataxia is the first symptom in all patients and is predominantly truncal, first manifested in swaying of the head and trunk on standing and even sitting. Truncal ataxia precedes appendicular cerebellar disease. In the first years of life, certain manifestations are present such as dysarthria, muscular hypotonia, the slow initiation and performance of all voluntary movements, characteristic hypotonic facies and postures, and drooling. Dyssynergia and intention tremor of the upper extremities become a major feature after the fifth year of life. The tendon reflexes are diminished or lost, but may be normal or even hyperactive in the early stages. All these observations show a clear ataxia of cerebellar type, initially of station and gait, and later of intention. Early observations of brains from patients with A-T showed neurodegenerative changes, particularly in the Purkinje and granular cells of the cerebellum. Neuronal degeneration is also present in the brainstem, and dentate and olivary nuclei atrophy. Neuronal loss occurs in the substantial nigra and oculomotor nuclei, dorsal root ganglia, and degenerative changes are evident in spinal motor neurons, and dorsal root and sympathetic motor neurons. Moreover, multiple abnormalities in Purkinje cell development have been observed in an Atm-deficient mouse model. Misplaced Purkinje cells have been observed in both the granular and molecular cell layers. In addition, Purkinje cell dendrites tend to grow laterally instead of extending towards the surface of the cerebellum.

ATM (for Ataxia-telangiectasia mutated) has been located by restriction-fragment length polymorphism in the chromosome 11, location: 108,093,211-108,239,829. Interestingly, the site of ATM is the same or adjacent to the region occupied by CD3 (Antigen, Delta subunit), THY1 (T-Cell antigen), and NCAM (Cell Adhesion Molecule, Neural, 1) genes, all of which are members of the immunoglobulin-gene superfamily and consequently may be subject to the same defect that afflicts the T-cell receptor and immunoglobulin molecules in A-T. The ATM gene presents an open reading frame (ORF) of 9,165 kb cDNA and is constituted by 66 exons spread over 150 kb of genomic DNA which has a transcript of 12 kb. The ORF of this transcript predicts a 370-kDa protein composed of 3056 amino acids. Over 300 mutations have been found in A-T patients, distributed across the full length (150 kb of genomic DNA) of the ATM gene.

Sequence homology indicates that the atm gene product falls into a family of proteins that are related to the catalytic subunit of phosphatidylinositol 3-kinase (PI 3-kinase). This family includes TEL1, MEC1, TOR1, and TOR2 of the budding yeast Saccharomyces cerevisiae, RAD3 of the fission yeast Schizosaccharomyces pombe, and MEI-41 of Drosophila melanogaster. The mammalian family member most closely related to ATM is the ATR/FRP1 protein and, like its yeast homologs, it mediates cellular responses to unreplicated or damaged DNA. In humans the PI 3-kinase family includes the catalytic subunit of the DNA-dependent protein kinase (DNA-PKcs) and FRAP. These sequence homologies appear to reflect functional homology because many of the PI 3-kinase family members are involved in DNA repair, recombination and cell cycle control. Despite the resemblance to lipid kinases, members of this family, including ATM, possess a serine/threonine protein kinase activity, which is wortmannin sensitive.

ATM phosphoprotein is ubiquitously expressed and predominantly found in nuclei of proliferating cells, but subcellular fractionation and immunofluorescence revealed that 10-20% of the protein is present in cytoplasmic vesicles, including peroxisomes and endosomes and a prominent cytoplasmic fraction in mouse oocytes. ATM is endosome-bound in mouse neurons, suggesting molecular sorting of the protein occurs in the cytoplasm. In Purkinje cells, distribution of ATM protein is primarily in cytoplasm, and this may be related to the differentiation state of the cells. ATM mRNA is present in all human and mouse tissues. In situ hybridization shows that ATM mRNA is expressed throughout the whole mouse embryo. Furthermore, ATM has been associated with beta-adaptin in lymphoblast vesicles indicating that it may play a role in intracellular vesicle and/or protein transport mechanisms. No obvious nuclear localization signals have been detected in ATM. Neither an ectopically expressed N-terminal fragment of the protein nor a C-terminal fragment is capable of entering the nucleus.

How the pathway is wired (the order is not curated; it follows the arrows of the diagram):
1. [DNA DAMAGE] stimulates Atm
2. Atm stimulates Bid
3. Atm stimulates Atm
4. Atm stimulates Rad9a
5. Atm stimulates Atf2
6. Atm stimulates Creb1
7. Atm stimulates AP3B2
8. Atm stimulates Mdm2
9. Atm stimulates FANCD2
10. Atm stimulates Brca1
11. Atm stimulates Mdc1
12. Atm stimulates Trp53
13. Atm stimulates Chek2
14. Atm stimulates Chek1
15. Atm stimulates IKBA
16. Atm stimulates Abl1
17. Bid leads to [Cell cycle checkpoint activation] (dashed line)
18. Atm stimulates Smc1a
19. Smc1a is converted to [DNA repair] (dashed line)
20. Rad9a is converted to [Cell cycle checkpoint activation] (dashed line)
21. Atf2 stimulates H2ax
22. H2ax is converted to [DNA repair] (dashed line)
23. Creb1 is converted to Cell survival (dashed line)
24. AP3B2 is converted to Synaptic vesicle transport (dashed line)
25. Mdm2 stimulates Trp53
26. Trp53 is converted to [Apoptosis] (dashed line)
27. Trp53 is converted to [Senescence] (dashed line)
28. Trp53 stimulates Gadd45a
29. Trp53 stimulates Cdkn1a
30. Trp53 inhibits Ccnb1
31. Trp53 inhibits Cdk1
32. Gadd45a inhibits Cdk1
33. Cdk1 leads to [G2/M checkpoint arrest] (dashed line)
34. Cdkn1a inhibits Cdk1
35. Cdkn1a inhibits Ccne1:Cdk2 complex
36. Ccne1:Cdk2 complex leads to [G1/S checkpoint arrest] (dashed line)
37. Ccnb1 stimulates Cdk1
38. FANCD2 is converted to [S phase arrest] (dashed line)
39. Brca1 is converted to [DNA repair] (dashed line)
40. Mdc1 stimulates Chek2
41. Chek2 stimulates Trp53
42. Chek2 stimulates Cdc25a
43. Chek2 stimulates Mdm4
44. Chek2 stimulates Cdc25c
45. Cdc25a inhibits Cdk2
46. Cdk2 stimulates Cdk2
47. Cdk2 is converted to [S phase progression] (dashed line)
48. Cdc25c inhibits Cdk1
49. Cdk1 is converted to [G2/M transition] (dashed line)
50. Chek1 stimulates Pidd1
51. Chek1 inhibits Tlk1
52. Chek1 stimulates Cdc25c
53. Pidd1 inhibits Ikbkg:Ripk1 complex
54. Pidd1 stimulates Ikbkg:Ripk1 complex
55. Pidd1 stimulates Cradd
56. Ikbkg:Ripk1 complex leads to Cell survival (dashed line)
57. Cradd stimulates Casp2
58. Casp2 leads to [Cell death] (dashed line)
59. Tlk1 is converted to [S phase progression] (dashed line)
60. IKBA is converted to [NF kappa B pathway] (dashed line)
61. Abl1 stimulates Trp73
62. Abl1 stimulates Mapk9
63. Abl1 stimulates Rad51
64. Trp73 is converted to [Apoptosis] (dashed line)
65. Mapk9 stimulates Jun
66. Jun is converted to Cell survival (dashed line)
67. Rad51 is converted to ([DNA repair], [Recombination]) (dashed line)
68. STRUCTURAL CHANGE OF CHROMATIN stimulates Trp53bp1
69. Trp53bp1 stimulates Atm
70. Rad50:Mre11a:Nbn complex stimulates Mre11a:Nbn:Rad50 complex
71. Rad50:Mre11a:Nbn complex stimulates Atm
72. Atm -- Atm
73. Mdm4:Mdm2 complex is converted to MDMX ubiquitination and degradation (dashed line)

Members (39): Chek2, Cdc25a, Ccnb1, Gadd45a, Creb1, Cdkn1a, Trp73, Ikbkg, Cdc25c, Smc1a, Ap3b2, Cdk1, Atm, H2ax, Rad9a, Pidd1, Rad51, Tlk1, Ripk1, Ccne1, Abl1, Chek1, Brca1, Mapk9, Fancd2, Mdm4, Trp53, Mdm2, Cdk2, Mdc1, Cradd, Casp2, Atf2, Bid, Jun, Trp53bp1, Mre11a, Nbn, Rad50

Linked pathways: DNA repair; Apoptosis; G2/M transition; Cell death; Senescence; S phase arrest; NF kappa B pathway; G2/M checkpoint arrest; S phase progression; G1/S checkpoint arrest; Cell cycle checkpoint activation; DNA DAMAGE; Recombination
Diagram labels: Activation; Legend; IR radiation; MRN complex; Inactive dimer
Notes on components:
- Chek2: "Chk2" originally
- Ccnb1: "Cyclin B" originally
- Cdkn1a: "p21" originally
- Abl1: "c-Abl" originally
- Chek1: "Chk1" originally
- Mapk9: "SAPK (MAPK9)" originally
- Mdm4: "MDMX (MDM4)" originally
- Jun: "c-Jun" originally
Literature for components:
- Chek2: PMID 21034966, 19230643, 18796370, 18508566, 18075314, 16998506, 16314342
- Ccnb1: PMID 22084390, 16397206, 11089869, 10582242, 8948422
- Gadd45a: PMID 22150313, 18760377, 17611403, 15603758, 12214253, 12171872
- Creb1: PMID 2142119
- Cdkn1a: PMID 21593588, 21722344, 9418909, 8939883, 10037143, 10362249
- Trp73: PMID 21903324, 21391908, 17626635, 15254416, 11859406, 11595834
- Ikbkg: PMID 21187855, 22435563
- Cdc25c: PMID 22263797, 19364923, 19075564, 19075563, 16682204, 12963843
- Smc1a: PMID 23638217
- [Apoptosis]: PMID 7787878, 7587079, 7948950, 7672812, 7606818, 7554031, 8533012, 8533157, 10887490, 8617251
- [G2/M transition]: PMID 18368919
- Cdk1: PMID 19683496, 20465793, 18497029, 17581279, 14593728, 12045216
- Atm: PMID 9735376, 9363685, 11665719, 10673629, 9108147, 8782982
- H2ax: PMID 22704343, 20493860, 19707781, 18804552, 17622968, 12963833
- Rad9a: PMID 23788429, 20305300
- Pidd1: PMID 22854598, 23238565, 22980457, 17151078, 16360037, 16360026
- Rad51: PMID 21807066, 18243065, 16398215, 15902993, 15723711, 15670890, 14599770, 10526213, 9466696
- Tlk1: PMID 18940270, 12660173, 10092119
- Cdk1: PMID 21535261, 2147521, 1535095, 16258277, 12726855
- IKBA: PMID 10340377, 8666399
- Ripk1: PMID 22038529, 20354226, 17301840
- Ccne1: PMID 15147722, 15082921
- Abl1: PMID 22761618, 15865930, 15686624, 10713716
- Chek1: PMID 21034966, 20813042, 20023404, 19400965, 18424430, 15483403
- Brca1: PMID 23802008, 23747889, 23519070, 23388117, 23200932, 22991823, 22522501
- Mapk9: PMID 15496581, 9681884
- [Cell death]: PMID 9261102, 11832478, 20158568
- FANCD2: PMID 22160080, 19686080, 21089513, 18047734, 16115458, 15136767
- [Senescence]: PMID 23425920, 23296650, 22588366, 22265392, 22073591, 19586837, 19181515
- Mdm4: PMID 23303139, 23150759, 23002429, 22410433, 17251377, 16082221, 21541195
- Trp53: PMID 22911014, 23717325, 23416979, 23263379
- Mdm2: PMID 15254433, 15254415, 23308042, 23208375, 23150753, 20679392
- Cdk2: PMID 20445224, 16258277, 12726855, 12214244, 8301538, 1653904
- Mdc1: PMID 21326949, 23554604, 20224865, 16101442
- Cradd: PMID 22515271, 19582216, 19125251, 16183742, 15947787, 8985253
- [NF kappa B pathway]: PMID 22435563, 22435546, 22435545, 21196225
- Casp2: PMID 23808152, 22075987, 20158568, 20061149, 19890334, 19581929, 19023332, 15865942, 12655298
- Atf2: PMID 22260696, 18677098, 17935492
- [DNA repair]: PMID 22743550, 21737170, 21329706, 20004154, 7488937
- Bid: PMID 12207176, 16582605
- Trp53bp1: PMID 16024119
- [Cell cycle checkpoint activation]: PMID 22083606, 21963855, 20515729, 20006736, 16903208
- [DNA DAMAGE]: PMID 23721719, 23239948, 23070009, 22844074
References:
- Iijima K et al. (2008) Dancing on damaged chromatin: functions of ATM and the RAD50/MRE11/NBS1 complex in cellular responses to DNA damage. J Radiat Res. PMID 18772547
- Yang C et al. (2009) RAIDD expression is impaired in multidrug resistant osteosarcoma cell lines. Cancer Chemother Pharmacol. PMID 19125251
- Thomasova D et al. (2012) p53-independent roles of MDM2 in NF-kB signaling: implications for cancer therapy, wound healing, and autoimmune diseases. Neoplasia. PMID 23308042
- Jacquemont C et al. (2007) The Fanconi anemia pathway and ubiquitin. BMC Biochem. PMID 18047734
- Kronja I et al. (2011) Translational regulation of the cell cycle: when, where, how and why? Philos Trans R Soc Lond B Biol Sci. PMID 22084390
- Pichierri P et al. (2004) Fanconi anemia proteins and the s phase checkpoint. Cell Cycle. PMID 15136767
- Jang TH et al. (2009) Purification, crystallization and preliminary x-ray crystallographic studies of RAIDD Death-Domain (DD). Int J Mol Sci. PMID 19582216
- Sedukhina A et al. (2012) [BRCA1 and DNA damage response]. Seikagaku. PMID 22991823
- Stiewe T et al. (2002) Role of p73 in malignancy: tumor suppressor or oncogene? Cell Death Differ. PMID 11859406
- Moldovan GL et al. (2009) How the fanconi anemia pathway guards the genome. Annu Rev Genet. PMID 19686080
- Zhang J et al. (2011) RIP1-mediated regulation of lymphocyte survival and death responses. Immunol Res. PMID 22038529
- Stiewe T et al. (2001) p73 in apoptosis. Apoptosis. PMID 11595834
- Zgheib O et al. (2005) ATM signaling and 53BP1. Radiother Oncol. PMID 16024119
- Hershko A (1999) Mechanisms and regulation of the degradation of cyclin B. Philos Trans R Soc Lond B Biol Sci. PMID 10582242
- Fernandez-Vidal A et al. (2008) CDC25A: a rebel within the CDC25 phosphatases family? Anticancer Agents Med Chem. PMID 19075564
- Tapia-Alveal C et al. (2009) Regulation of chk1. Cell Div. PMID 19400965
- Ribe EM et al. (2012) Neuronal caspase 2 activity and function requires RAIDD, but not PIDD. Biochem J. PMID 22515271
- Lee JM et al. (1995) Apoptosis, cancer and the p53 tumour suppressor gene. Cancer Metastasis Rev. PMID 7554031
- Wang Q et al. (2006) RAIDD is required for apoptosis of PC12 cells and sympathetic neurons induced by trophic factor withdrawal. Cell Death Differ. PMID 15947787
- Janssens S et al. (2005) PIDD mediates NF-kappaB activation in response to DNA damage. Cell. PMID 16360037
- Leonard CJ et al. (1995) The role of p53 in cell-cycle control and apoptosis: implications for cancer. Important Adv Oncol. PMID 7672812
- Pei D et al. (2012) Regulation of p53: a collaboration between Mdm2 and Mdmx. Oncotarget. PMID 22410433
- Fang L et al. (1999) p21Waf1/Cip1/Sdi1 induces permanent growth arrest with markers of replicative senescence in human tumor cells lacking functional p53. Oncogene. PMID 10362249
- Maas AM et al. (2013) Targeting p73 in cancer. Cancer Lett. PMID 21903324
- Shaul Y et al. (2005) Role of c-Abl in the DNA damage stress response. Cell Res. PMID 15686624
- Bock FJ et al. (2013) Loss of PIDD limits NF-kB activation and cytokine production but not cell survival or transformation after DNA damage. Cell Death Differ. PMID 23238565
- Bay JO et al. (2000) [Role of the ATM gene in genetic predisposition to cancer]. Bull Cancer. PMID 10673629
- Zhang J (2013) The role of BRCA1 in homologous recombination repair in response to replication stress: significance in tumorigenesis and cancer therapy. Cell Biosci. PMID 23388117
- Sunavala-Dossabhoy G et al. (2009) Tousled homolog, TLK1, binds and phosphorylates Rad9; TLK1 acts as a molecular chaperone in DNA repair. DNA Repair (Amst). PMID 18940270
- Zhang XF et al. (2009) [Aging or tumor: the crosstalk between telomerase and p53]. Yi Chuan. PMID 19586837
- Kaldis P et al. (2005) Cell cycle sibling rivalry: Cdc2 vs. Cdk2. Cell Cycle. PMID 16258277
- Shinohara A et al. (1999) Rad51/RecA protein families and the associated proteins in eukaryotes. Mutat Res. PMID 10526213
- Srivastava N et al. (2009) Role of H2AX in DNA damage response and human cancers. Mutat Res. PMID 18804552
- Egloff AM et al. (2006) Cyclin B1 and other cyclins as tumor antigens in immunosurveillance and immunotherapy of cancer. Cancer Res. PMID 16397206
- Enserink JM et al. (2010) An overview of Cdk1-controlled targets and processes. Cell Div. PMID 20465793
- Shahbazi J et al. (2013) Tumor Protein 53-Induced Nuclear Protein 1 Enhances p53 Function and Represses Tumorigenesis. Front Genet. PMID 23717325
- Tsai LH et al. (1991) Isolation of the human cdk2 gene that encodes the cyclin A- and adenovirus E1A-associated p33 kinase. Nature. PMID 1653904
- McCool KW et al. (2012) DNA damage-dependent NF-kB activation: NEMO turns nuclear signaling inside out. Immunol Rev. PMID 22435563
- Savitsky K et al. (1997) Ataxia-telangiectasia: structural diversity of untranslated sequences suggests complex post-transcriptional regulation of ATM gene expression. Nucleic Acids Res. PMID 9108147
- Caestecker KW et al. (2013) The role of BRCA1 in DNA double-strand repair: past and present. Exp Cell Res. PMID 23200932
- Smith J et al. (2010) The ATM-Chk2 and ATR-Chk1 pathways in DNA damage signaling and cancer. Adv Cancer Res. PMID 21034966
- Shiloh Y et al. (2001) ATM: genome stability, neuronal development, and cancer cross paths. Adv Cancer Res. PMID 11665719
- Costanzo V (2011) Brca2, Rad51 and Mre11: performing balancing acts on replication forks. DNA Repair (Amst). PMID 21900052
- Canman CE et al. (1994) DNA damage responses: p53 induction, cell cycle perturbations, and apoptosis. Cold Spring Harb Symp Quant Biol. PMID 7587079
- Lehman JA et al. (2012) Integration of DNA damage and repair with murine double-minute 2 (mdm2) in tumorigenesis. Int J Mol Sci. PMID 23208375
- Barnes DM et al. (1996) P53, apoptosis, and breast cancer. J Mammary Gland Biol Neoplasia. PMID 10887490
- Kumar S (2009) Caspase 2 in apoptosis, the DNA damage response and tumour suppression: enigma no more? Nat Rev Cancer. PMID 19890334
- Francis D (2008) The G2/M transition in eukaryotes. SEB Exp Biol Ser. PMID 18368919
- Rotman G et al. (1998) ATM: from gene to function. Hum Mol Genet. PMID 9735376
- Hu W et al. (2012) The Regulation of Multiple p53 Stress Responses is Mediated through MDM2. Genes Cancer. PMID 23150753
- Jeggo PA et al. (2011) The role of homologous recombination in radiation-induced double-strand break repair. Radiother Oncol. PMID 21737170
- Mirzayans R et al. (2012) New insights into p53 signaling and cancer cell response to DNA damage: implications for cancer therapy. J Biomed Biotechnol. PMID 22911014
- Stracker TH et al. (2011) The MRE11 complex: starting from the ends. Nat Rev Mol Cell Biol. PMID 21252998
- Wolf F et al. (2007) '... The end of the beginning': cdk1 thresholds and exit from mitosis. Cell Cycle. PMID 17581279
- Filippini1 SE et al. (2013) Breast cancer genes: beyond BRCA1 and BRCA2. Front Biosci. PMID 23747889
- Niida H et al. (2006) DNA damage checkpoints in mammals. Mutagenesis. PMID 16314342
- Guo Y et al. (2002) Caspase-2 induces apoptosis by releasing proapoptotic proteins from mitochondria. J Biol Chem. PMID 11832478
- Paull TT (2010) Making the best of the loose ends: Mre11/Rad50 complexes and Sae2 promote DNA double-strand break resection. DNA Repair (Amst). PMID 21050828
- Shaul Y (2000) c-Abl: activation and nuclear targets. Cell Death Differ. PMID 10713716
- Hildesheim J et al. (2002) Gadd45a: an elusive yet attractive candidate gene in pancreatic cancer. Clin Cancer Res. PMID 12171872
- Evan GI et al. (2009) Cellular senescence: hot or what? Curr Opin Genet Dev. PMID 19181515
- Muller PA et al. (2013) p53 mutations in cancer. Nat Cell Biol. PMID 23263379
- Richardson C (2005) RAD51, genomic stability, and tumorigenesis. Cancer Lett. PMID 15670890
- Ando K et al. (2012) PIDD death-domain phosphorylation by ATM controls prodeath versus prosurvival PIDDosome signaling. Mol Cell. PMID 22854598
- Sutherland RL et al. (2004) Cyclins and breast cancer. J Mammary Gland Biol Neoplasia. PMID 15082921
- Meulmeester E et al. (2005) ATM-mediated phosphorylations inhibit Mdmx/Mdm2 stabilization by HAUSP in favor of p53 activation. Cell Cycle. PMID 16082221
- Zhan Q (2005) Gadd45a, a p53- and BRCA1-regulated stress protein, in cellular response to DNA damage. Mutat Res. PMID 15603758
- Henning W et al. (2003) Homologous recombination and cell cycle checkpoints: Rad51 in tumour progression and therapy resistance. Toxicology. PMID 14599770
- Vispe S et al. (1997) Mammalian Rad51 protein: a RecA homologue with pleiotropic functions. Biochimie. PMID 9466696
- Marine JC et al. (2007) MDMX: from bench to bedside. J Cell Sci. PMID 17251377
- Hale AJ et al. (1996) Apoptosis: molecular regulation of cell death. Eur J Biochem. PMID 8617251
- Hollander MC et al. (2002) Genomic instability, centrosome amplification, cell cycle checkpoints and Gadd45a. Oncogene. PMID 12214253
- Heideker J et al. (2007) Phosphatases, DNA damage checkpoints and checkpoint deactivation. Cell Cycle. PMID 18075314
- Nagathihalli NS et al. (2011) RAD51 as a potential biomarker and therapeutic target for pancreatic cancer. Biochim Biophys Acta. PMID 21807066
- Williams RS et al. (2007) Mre11-Rad50-Nbs1 is a keystone complex connecting DNA repair machinery, double-strand break signaling, and the chromatin template. Biochem Cell Biol. PMID 17713585
- Firsanov DV et al. (2011) H2AX phosphorylation at the sites of DNA double-strand breaks in cultivated mammalian cells and tissues. Clin Epigenetics. PMID 22704343
- Nishina H et al. (2004) Physiological roles of SAPK/JNK signaling pathway. J Biochem. PMID 15496581
- Marinoglou K (2012) The role of the DNA damage response kinase ataxia telangiectasia mutated in neuroprotection. Yale J Biol Med. PMID 23239948
- Moroy T et al. (2004) Cyclin E. Int J Biochem Cell Biol. PMID 15147722
- Gozdecka M et al. (2012) The roles of ATF2 (activating transcription factor 2) in tumorigenesis. Biochem Soc Trans. PMID 22260696
- Esposti MD (2002) The roles of Bid. Apoptosis. PMID 12207176
- Johnson N et al. (2009) Cdk1 participates in BRCA1-dependent S phase checkpoint control in response to DNA damage. Mol Cell. PMID 19683496
- Miyamoto S (2011) Nuclear initiated NF-kB signaling: NEMO and ATM take center stage. Cell Res. PMID 21187855
- Medema RH et al. (2012) Checkpoint control and cancer. Oncogene. PMID 21963855
- Ma Z et al. (2013) Knocking down SMC1A inhibits growth and leads to G2/M arrest in human glioma cells. Int J Clin Exp Pathol. PMID 23638217
- Niculescu AB 3rd et al. (1998) Effects of p21(Cip1/Waf1) at both the G1/S and the G2/M cell cycle transitions: pRb is a critical determinant in blocking DNA replication and in preventing endoreduplication. Mol Cell Biol. PMID 9418909
- Aressy B et al. (2008) Cell cycle control by the CDC25 phosphatases. Anticancer Agents Med Chem. PMID 19075563
- Neely KE et al. (2003) Cdc25A regulation: to destroy or not to destroy--is that the only question? Cell Cycle. PMID 12963843
- Gerlitz G (2010) HMGNs, DNA repair and cancer. Biochim Biophys Acta. PMID 20004154
- Rotman G et al. (1997) Ataxia-telangiectasia: is ATM a sensor of oxidative damage and stress? Bioessays. PMID 9363685
- Li H et al. (1997) Activation of caspase-2 in apoptosis. J Biol Chem. PMID 9261102
- Chiarugi V et al. (1994) Apoptosis and the cell cycle. Cell Mol Biol Res. PMID 7787878
- Pines J (1995) Cyclins and cyclin-dependent kinases: a biochemical view. Biochem J. PMID 8948422
- Yasuda H (1992) [Regulation of cell cycle by cdc2 kinase in mammalian cells]. Seikagaku. PMID 1535095
- Bhoumik A et al. (2008) ATF2: a transcription factor that elicits oncogenic or tumor suppressor activities. Cell Cycle. PMID 18677098
- Bouchier-Hayes L et al. (2012) Caspase-2: the orphan caspase. Cell Death Differ. PMID 22075987
- Gotz C et al. (1996) p53: DNA damage, DNA repair, and apoptosis. Rev Physiol Biochem Pharmacol. PMID 8533012
- Thacker J (2005) The RAD51 gene family, genetic instability and cancer. Cancer Lett. PMID 15723711
- Draetta G (1990) Cell cycle control in eukaryotes: molecular mechanisms of cdc2 activation. Trends Biochem Sci. PMID 2147521
- Rosemary Siafakas A et al. (2009) Growth arrest and DNA damage-45 alpha (GADD45alpha). Int J Biochem Cell Biol. PMID 18760377
- Pommier Y et al. (2005) Targeting chk2 kinase: molecular interaction maps and therapeutic rationale. Curr Pharm Des. PMID 16101442
- Kastan MB et al. (1995) P53, cell cycle control and apoptosis: implications for cancer. Cancer Metastasis Rev. PMID 7606818
- Lavin MF (2007) ATM and the Mre11 complex combine to recognize and signal DNA double-strand breaks. Oncogene. PMID 18066087
- Dickey JS et al. (2009) H2AX: functional roles and potential applications. Chromosoma. PMID 19707781
- Duan H et al. (1997) RAIDD is a new 'death' adaptor molecule. Nature. PMID 8985253
- Arthur LM et al. (2011) The role of p21 in regulating mammalian regeneration. Stem Cell Res Ther. PMID 21722344
- Yang XH et al. (2006) Checkpoint and coordinated cellular responses to DNA damage. Results Probl Cell Differ. PMID 16903208
- Klein HL (2008) The consequences of Rad51 overexpression for normal and tumor cells. DNA Repair (Amst). PMID 18243065
- Liu VF et al. (1995) Cell cycle checkpoints and repair of ionizing radiation damage. Stem Cells. PMID 7488937
- Fernandez-Capetillo O et al. (2003) Focusing on foci: H2AX and the recruitment of DNA-damage response factors. Cell Cycle. PMID 12963833
- Nevanlinna H et al. (2006) The CHEK2 gene and inherited breast cancer susceptibility. Oncogene. PMID 16998506
- Hinds PW (2003) Cdk2 dethroned as master of S phase entry. Cancer Cell. PMID 12726855
- Porter LA et al. (2003) Cyclin B1 and CDK1: nuclear localization and upstream regulators. Prog Cell Cycle Res. PMID 14593728
- Bhoumik A et al. (2007) ATF2 on the double - activating transcription factor and DNA damage response protein. Pigment Cell Res. PMID 17935492
- Doree M et al. (2002) From Cdc2 to Cdk1: when did the cell cycle kinase join its cyclin partner? J Cell Sci. PMID 12045216
- Troy CM et al. (2003) Caspase-2 redux. Cell Death Differ. PMID 12655298
- Maugeri-Sacca  M et al. (2012) DNA damage repair pathways in cancer stem cells. Mol Cancer Ther. PMID 22844074
- Zhivotovsky B et al. (2005) Caspase-2 function in response to DNA damage. Biochem Biophys Res Commun. PMID 15865942
- Yasuda H et al. (1993) [The characterization of human cdc2 kinase and CDK2]. Yakugaku Zasshi. PMID 8301538
- Lindqvist A et al. (2009) The decision to enter mitosis: feedback and redundancy in the mitotic entry network. J Cell Biol. PMID 19364923
- Lenos K et al. (2011) Functions of MDMX in the modulation of the p53-response. J Biomed Biotechnol. PMID 21541195
- Ito CY et al. (1995) Structure and evolution of the human IKBA gene. Genomics. PMID 8666399
- Rufini A et al. (2013) Senescence and aging: the critical roles of p53. Oncogene. PMID 23416979
- Enders GH (2008) Expanded roles for Chk1 in genome maintenance. J Biol Chem. PMID 18424430
- Barboule N et al. (1999) Involvement of p21 in the PKC-induced regulation of the G2/M cell cycle transition. FEBS Lett. PMID 10037143
- Levav-Cohen Y et al. (2005) C-Abl as a modulator of p53. Biochem Biophys Res Commun. PMID 15865930
- Soulier J (2011) Fanconi anemia. Hematology Am Soc Hematol Educ Program. PMID 22160080
- Cornils H et al. (2011) Downstream of human NDR kinases: impacting on c-myc and p21 protein stability to control cell cycle progression. Cell Cycle. PMID 21593588
- Reinhardt HC et al. (2009) Kinases that control the cell cycle in response to DNA damage: Chk1, Chk2, and MK2. Curr Opin Cell Biol. PMID 19230643
- Wu D et al. (2007) PIDD: database for Protein Inter-atomic Distance Distributions. Nucleic Acids Res. PMID 17151078
- Vakifahmetoglu-Norberg H et al. (2010) The unpredictable caspase-2: what can it do? Trends Cell Biol. PMID 20061149
- Taylor AK et al. (1990) Assignment of the human gene for CREB1 to chromosome 2q32.3-q34. Genomics. PMID 2142119
- Lamarche BJ et al. (2010) The MRN complex in double-strand break repair and telomere maintenance. FEBS Lett. PMID 20655309
- Goodarzi AA et al. (2013) The repair and signaling responses to DNA double-strand breaks. Adv Genet. PMID 23721719
- Warmerdam DO et al. (2010) Dealing with DNA damage: relationships between checkpoint and repair pathways. Mutat Res. PMID 20006736
- Hydbring P et al. (2010) Cdk2: a key regulator of the senescence control function of Myc. Aging (Albany NY). PMID 20445224
- Biderman L et al. (2012) Mdm2 and MdmX as Regulators of Gene Expression. Genes Cancer. PMID 23150759
- Blandino G et al. (2004) p73 and p63: why do we still need them? Cell Cycle. PMID 15254416
- Tchou WW et al. (1996) Novel form of p21(WAF1/CIP1/SDI1) protein in phorbol ester-induced G2/M arrest. J Biol Chem. PMID 8939883
- Salaun P et al. (2008) Cdk1, Plks, Auroras, and Neks: the mitotic bodyguards. Adv Exp Med Biol. PMID 18497029
- Jungmichel S et al. (2010) MDC1: The art of keeping things in focus. Chromosoma. PMID 20224865
- Vandenabeele P et al. (2010) The role of the kinases RIP1 and RIP3 in TNF-induced necrosis. Sci Signal. PMID 20354226
- Sahin E et al. (2012) Axis of ageing: telomeres, p53 and mitochondria. Nat Rev Mol Cell Biol. PMID 22588366
- Chen W et al. (2011) NF-kappaB in lung cancer, a carcinogenesis mediator and a prevention and therapy target. Front Biosci. PMID 21196225
- Castellino RC et al. (2007) Overexpressed TP73 induces apoptosis in medulloblastoma. BMC Cancer. PMID 17626635
- Heintz N (1996) Ataxia telangiectasia: cell signaling, cell death and the cell cycle. Curr Opin Neurol. PMID 8782982
- Merry C et al. (2010) Targeting the checkpoint kinase Chk1 in cancer therapy. Cell Cycle. PMID 20023404
- McCoy F et al. (2012) Janus-faced PIDD: a sensor for DNA damage-induced cell death or survival? Mol Cell. PMID 22980457
- Meuth M (2010) Chk1 suppressed cell death. Cell Div. PMID 20813042
- Groth A et al. (2003) Human Tousled like kinases are targeted by an ATM- and Chk1-dependent DNA damage checkpoint. EMBO J. PMID 12660173
- Coster G et al. (2010) The cellular response to DNA damage: a focus on MDC1 and its interacting proteins. Nucleus. PMID 21326949
- Castro E et al. (2012) The role of BRCA1 and BRCA2 in prostate cancer. Asian J Androl. PMID 22522501
- Finn K et al. (2012) Eukaryotic DNA damage checkpoint activation in response to double-strand breaks. Cell Mol Life Sci. PMID 22083606
- Hinchcliffe EH et al. (2002) Two for two: Cdk2 and its role in centrosome doubling. Oncogene. PMID 12214244
- McCubrey J et al. (2012) Recent discoveries in the cycling, growing and aging of the p53 field. Aging (Albany NY). PMID 23425920
- Shadfan M et al. (2012) MDM2 and MDMX: Alone and together in regulation of p53. Transl Cancer Res. PMID 23002429
- Manfredi JJ (2010) The Mdm2-p53 relationship evolves: Mdm2 swings both ways as an oncogene and a tumor suppressor. Genes Dev. PMID 20679392
- Matsushita N et al. (2009) [Fanconi anemia and DNA-damage response network]. Tanpakushitsu Kakusan Koso. PMID 21089513
- (2013) [Caspase-2: what do we know today?]. Mol Biol (Mosk). PMID 23808152
- Wu ZH et al. (2005) PIDD: a switch hitter. Cell. PMID 16360026
- Papadopoulo D et al. (2005) [Fanconi anemia: genes and function(s) revisited]. Med Sci (Paris). PMID 16115458
- Lam MH et al. (2004) Chk1 versus Cdc25: chking one's levels of cellular proliferation. Cell Cycle. PMID 15483403
- Williams GJ et al. (2010) Mre11-Rad50-Nbs1 conformations and the control of sensing, signaling, and effector responses at DNA double-strand breaks. DNA Repair (Amst). PMID 21035407
- Gonfloni S et al. (2012) Oxidative Stress, DNA Damage, and c-Abl Signaling: At the Crossroad in Neurodegenerative Diseases? Int J Cell Biol. PMID 22761618
- Reinhardt HC et al. (2012) The p53 network: cellular and systemic DNA damage responses in aging and cancer. Trends Genet. PMID 22265392
- Berube C et al. (2005) Apoptosis caused by p53-induced protein with death domain (PIDD) depends on the death adapter protein RAIDD. Proc Natl Acad Sci U S A. PMID 16183742
- Kawabata M et al. (2005) Role of recA/RAD51 family proteins in mammals. Acta Med Okayama. PMID 15902993
- Tanaka T et al. (2007) Cytometry of ATM activation and histone H2AX phosphorylation to estimate extent of DNA damage induced by exogenous agents. Cytometry A. PMID 17622968
- Liebermann DA et al. (2011) Gadd45 stress sensors in malignancy and leukemia. Crit Rev Oncog. PMID 22150313
- Perona R et al. (2008) Role of CHK2 in cancer development. Clin Transl Oncol. PMID 18796370
- Ghosh G et al. (2012) NF-kB regulation: lessons from structures. Immunol Rev. PMID 22435546
- Smits VA et al. (2010) Mechanisms of ATR-mediated checkpoint signalling. Front Biosci. PMID 20515729
- Enoch T et al. (1995) Cellular responses to DNA damage: cell-cycle checkpoints, apoptosis and the roles of p53 and ATM. Trends Biochem Sci. PMID 8533157
- Chen Y et al. (2008) The multiple checkpoint functions of CHK1 and CHK2 in maintenance of genome stability. Front Biosci. PMID 18508566
- Gilmore TD et al. (2012) NF-kB: where did it come from and why? Immunol Rev. PMID 22435545
- Krumschnabel G et al. (2009) Caspase-2: killer, savior and safeguard--emerging versatile roles for an ill-defined caspase. Oncogene. PMID 19581929
- Yuan J et al. (2010) Focus on histone variant H2AX: to be or not to be. FEBS Lett. PMID 20493860
- Verheij M et al. (1998) The role of the stress-activated protein kinase (SAPK/JNK) signaling pathway in radiation-induced apoptosis. Radiother Oncol. PMID 9681884
- Shalom S et al. (1999) Tlk, a novel evolutionarily conserved murine serine threonine kinase, encodes multiple testis transcripts. Mol Reprod Dev. PMID 10092119
- Cabannes E et al. (1999) Mutations in the IkBa gene in Hodgkin's disease suggest a tumour suppressor role for IkappaBalpha. Oncogene. PMID 10340377
- Vasileva A et al. (2013) The DNA damage checkpoint protein RAD9A is essential for male meiosis in the mouse. J Cell Sci. PMID 23788429
- Bisso A et al. (2011) p73 as a pharmaceutical target for cancer therapy. Curr Pharm Des. PMID 21391908
- Bouchier-Hayes L (2010) The role of caspase-2 in stress-induced apoptosis. J Cell Mol Med. PMID 20158568
- Czornak K et al. (2008) Mystery of DNA repair: the role of the MRN complex and ATM kinase in DNA damage repair. J Appl Genet. PMID 19029686
- Krumschnabel G et al. (2009) The enigma of caspase-2: the laymen's view. Cell Death Differ. PMID 19023332
- Oren M (1994) Relationship of p53 to the control of apoptotic cell death. Semin Cancer Biol. PMID 7948950
- Thompson LH (2012) Recognition, signaling, and repair of DNA double-strand breaks produced by ionizing radiation in mammalian cells: the molecular choreography. Mutat Res. PMID 22743550
- Hu X et al. (2011) Cdc2: a monopotent or pluripotent CDK? Cell Prolif. PMID 21535261
- Qian Y et al. (2013) Senescence regulation by the p53 protein family. Methods Mol Biol. PMID 23296650
- Ito M (2000) Factors controlling cyclin B expression. Plant Mol Biol. PMID 11089869
- Brooks CL et al. (2004) Dynamics in the p53-Mdm2 ubiquitination pathway. Cell Cycle. PMID 15254415
- Greer Card DA et al. (2010) Rad9A is required for G2 decatenation checkpoint and to prevent endoreduplication in response to topoisomerase II inhibition. J Biol Chem. PMID 20305300
- Shen T et al. (2012) The role of Cdc25A in the regulation of cell proliferation and apoptosis. Anticancer Agents Med Chem. PMID 22263797
- Karlsson-Rosenthal C et al. (2006) Cdc25: mechanisms of checkpoint inhibition and recovery. Trends Cell Biol. PMID 16682204
- Rosen EM (2013) BRCA1 in the DNA damage response and at telomeres. Front Genet. PMID 23802008
- Gross A (2006) BID as a double agent in cell life and death. Cell Cycle. PMID 16582605
- Marine JC et al. (2004) Mdmx and Mdm2: brothers in arms? Cell Cycle. PMID 15254433
- Hasselbach L et al. (2005) Characterisation of the promoter region of the human DNA-repair gene Rad51. Eur J Gynaecol Oncol. PMID 16398215
- Pinder JB et al. (2013) Reading, writing, and repair: the role of ubiquitin and the ubiquitin-like proteins in DNA damage signaling and repair. Front Genet. PMID 23554604
- Festjens N et al. (2007) RIP1, a kinase on the crossroads of a cell's decision to live or die. Cell Death Differ. PMID 17301840
- Kuroda S et al. (2012) Ataxia-telangiectasia mutated and the Mre11-Rad50-NBS1 complex: promising targets for radiosensitization. Acta Med Okayama. PMID 22525466
- Wade M et al. (2013) MDM2, MDMX and p53 in oncogenesis and cancer therapy. Nat Rev Cancer. PMID 23303139
- Tanaka T (2011) [Mechanisms of cellular senescence by tumor suppressor p53]. Nihon Rinsho. PMID 22073591
- Mladenov E et al. (2011) Induction and repair of DNA double strand breaks: the increasing spectrum of non-homologous end joining pathways. Mutat Res. PMID 21329706
- Marignol L et al. (2007) Radiation to control transgene expression in tumors. Cancer Biol Ther. PMID 17611403
- Nowsheen S et al. (2012) The intersection between DNA damage response and cell death pathways. Exp Oncol. PMID 23070009
- Oluwagbemiga LA et al. (2012) Seventeen years after BRCA1: what is the BRCA mutation status of the breast cancer patients in Africa? - a systematic review. Springerplus. PMID 23519070